# Cell cycle organisation > cytokinesis > phragmoplast microtubule organization > microtubule-associated protein (MAP65-2)

Organism: Oryza brachyantha
Source: MapMan bin assignment (PLAZA 5.0)

Genes assigned to this bin (3):
- LOC102720247 (65-kDa microtubule-associated protein 1)
- LOC102699470 (65-kDa microtubule-associated protein 1-like)
- LOC102700532 (65-kDa microtubule-associated protein 1)

Identifier: 13.4.3.6
Parent bin: Cell cycle organisation > cytokinesis > phragmoplast microtubule organization
